# Aminoacyl-tRNA biosynthesis - Priestia megaterium QM B1551
KEGG pathway bmq00970
Organism: Priestia megaterium QM B1551 (Prokaryotes > Bacteria > Bacilli > Priestia)
Genes are placed on KEGG's reference pathway by orthology. The organism may not use every step.
Class: Genetic Information Processing > Translation

[Reactions]
L-Asparaginyl-tRNA(Asn) => L-Aspartyl-tRNA(Asn). L-Asparaginyl-tRNA(Asn) + L-Glutamate + Orthophosphate + ADP <=> L-Aspartyl-tRNA(Asn) + L-Glutamine + ATP + H2O (R04212, EC 6.3.5.6). Catalysed by aspartyl-tRNA(Asn)/glutamyl-tRNA(Gln) amidotransferase subunit A: gatA (BMQ_0299); aspartyl-tRNA(Asn)/glutamyl-tRNA(Gln) amidotransferase subunit B: gatB (BMQ_0300); aspartyl-tRNA(Asn)/glutamyl-tRNA(Gln) amidotransferase subunit C: gatC (BMQ_0298).
L-Glutamate => L-Glutamyl-tRNA(Gln). ATP + L-Glutamate + tRNA(Gln) <=> AMP + Diphosphate + L-Glutamyl-tRNA(Gln) (R03651, EC 6.1.1.24). Catalysed by nondiscriminating glutamyl-tRNA synthetase: gltX (BMQ_0113).
Glutaminyl-tRNA => L-Glutamyl-tRNA(Gln). Glutaminyl-tRNA + L-Glutamate + Orthophosphate + ADP <=> L-Glutamyl-tRNA(Gln) + L-Glutamine + ATP + H2O (R03905, EC 6.3.5.7). Catalysed by aspartyl-tRNA(Asn)/glutamyl-tRNA(Gln) amidotransferase subunit A: gatA; aspartyl-tRNA(Asn)/glutamyl-tRNA(Gln) amidotransferase subunit B: gatB; aspartyl-tRNA(Asn)/glutamyl-tRNA(Gln) amidotransferase subunit C: gatC.
L-Glutamate => L-Glutamyl-tRNA(Glu). tRNA(Glu) + L-Glutamate + ATP <=> L-Glutamyl-tRNA(Glu) + Diphosphate + AMP (R05578, EC 6.1.1.24). Catalysed by nondiscriminating glutamyl-tRNA synthetase: gltX.

[Other genes on the map]
BMQ_0009: tRNA-Ala [K14218]
BMQ_0031: tRNA-Ala [K14218]
BMQ_0042: tRNA-Ala [K14218]
BMQ_0190: tRNA-Ala [K14218]
BMQ_0622: tRNA-Ala [K14218]
BMQ_2425: tRNA-Ala [K14218]
BMQ_4911: tRNA-Ala [K14218]
BMQ_pBM40067: tRNA-Ala [K14218]
BMQ_0040: tRNA-Arg [K14219]
BMQ_0249: tRNA-Arg [K14219]
BMQ_0620: tRNA-Arg [K14219]
BMQ_3570: tRNA-Arg [K14219]
BMQ_4701: tRNA-Arg [K14219]
BMQ_4913: tRNA-Arg [K14219]
BMQ_5055: tRNA-Arg [K14219]
BMQ_pBM40069: tRNA-Arg [K14219]
BMQ_0182: tRNA-Asn [K14220]
BMQ_0240: tRNA-Asn [K14220]
BMQ_0422: tRNA-Asn [K14220]
BMQ_0631: tRNA-Asn [K14220]
BMQ_4519: tRNA-Asn [K14220]
BMQ_4521: tRNA-Asn [K14220]
BMQ_4902: tRNA-Asn [K14220]
BMQ_pBM40062: tRNA-Asn [K14220]
BMQ_0244: tRNA-Asp [K14221]
BMQ_0255: tRNA-Asp [K14221]
BMQ_0427: tRNA-Asp [K14221]
BMQ_0626: tRNA-Asp [K14221]
BMQ_4907: tRNA-Asp [K14221]
BMQ_5259: tRNA-Asp [K14221]
BMQ_pBM40065: tRNA-Asp [K14221]
BMQ_0435: tRNA-Cys [K14222]
BMQ_pBM40071: tRNA-Cys [K14222]
BMQ_pBM70138: tRNA-Cys [K14222]
BMQ_0187: tRNA-Gln [K14223]
BMQ_0245: tRNA-Gln [K14223]
BMQ_0433: tRNA-Gln [K14223]
BMQ_0617: tRNA-Gln [K14223]
BMQ_pBM40075: tRNA-Gln [K14223]
BMQ_0084: tRNA-Glu [K14224]
BMQ_0183: tRNA-Glu [K14224]
BMQ_0242: tRNA-Glu [K14224]
BMQ_0424: tRNA-Glu [K14224]
BMQ_0632: tRNA-Glu [K14224]
BMQ_4900: tRNA-Glu [K14224]
BMQ_5260: tRNA-Glu [K14224]
BMQ_pBM40061: tRNA-Glu [K14224]
BMQ_0038: tRNA-Gly [K14225]
BMQ_0189: tRNA-Gly [K14225]
BMQ_0250: tRNA-Gly [K14225]
BMQ_0434: tRNA-Gly [K14225]
BMQ_0438: tRNA-Gly [K14225]
BMQ_0619: tRNA-Gly [K14225]
BMQ_0629: tRNA-Gly [K14225]
BMQ_2241: tRNA-Gly [K14225]
BMQ_4904: tRNA-Gly [K14225]
BMQ_4915: tRNA-Gly [K14225]
BMQ_pBM40064: tRNA-Gly [K14225]
BMQ_pBM40072: tRNA-Gly [K14225]
BMQ_0432: tRNA-His [K14226]
BMQ_0628: tRNA-His [K14226]
BMQ_4905: tRNA-His [K14226]
BMQ_0008: tRNA-Ile [K14227]
BMQ_0030: tRNA-Ile [K14227]
BMQ_0630: tRNA-Ile [K14227]
BMQ_3569: pseudogene [K14227]
BMQ_4903: tRNA-Ile [K14227]
BMQ_pBM40063: tRNA-Ile [K14227]
BMQ_0037: tRNA-Leu [K14228]
BMQ_0039: tRNA-Leu [K14228]
BMQ_0247: tRNA-Leu [K14228]
BMQ_0248: tRNA-Leu [K14228]
BMQ_0436: tRNA-Leu [K14228]
BMQ_0437: tRNA-Leu [K14228]
BMQ_2240: tRNA-Leu [K14228]
BMQ_3571: tRNA-Leu [K14228]
BMQ_4914: tRNA-Leu [K14228]
BMQ_4916: tRNA-Leu [K14228]
BMQ_pBM40070: tRNA-Leu [K14228]
BMQ_pBM40073: tRNA-Leu [K14228]
BMQ_0036: tRNA-Lys [K14229]
BMQ_0188: tRNA-Lys [K14229]
BMQ_0246: tRNA-Lys [K14229]
BMQ_0618: tRNA-Lys [K14229]
BMQ_4917: tRNA-Lys [K14229]
BMQ_5261: tRNA-Lys [K14229]
BMQ_pBM40074: tRNA-Lys [K14229]
BMQ_0085: tRNA-Met [K14230]
BMQ_0254: tRNA-Met [K14230]
BMQ_0426: tRNA-Met [K14230]
BMQ_0472: tRNA-Met [K14230]
BMQ_0623: tRNA-Met [K14230]
BMQ_0625: tRNA-Met [K14230]
BMQ_3572: tRNA-Met [K14230]
BMQ_3574: tRNA-Met [K14230]
BMQ_4518: tRNA-Met [K14230]
BMQ_4520: tRNA-Met [K14230]
BMQ_4908: tRNA-Met [K14230]
BMQ_4910: tRNA-Met [K14230]
BMQ_0428: tRNA-Phe [K14231]
BMQ_0627: tRNA-Phe [K14231]
BMQ_4906: tRNA-Phe [K14231]
BMQ_5258: tRNA-Phe [K14231]
BMQ_0041: tRNA-Pro [K14232]
BMQ_0621: tRNA-Pro [K14232]
BMQ_4912: tRNA-Pro [K14232]
BMQ_pBM40068: tRNA-Pro [K14232]
BMQ_0018: tRNA-Ser [K14233]
BMQ_0241: tRNA-Ser [K14233]
BMQ_0423: tRNA-Ser [K14233]
BMQ_0624: tRNA-Ser [K14233]
BMQ_3568: tRNA-Ser [K14233]
BMQ_3573: tRNA-Ser [K14233]
BMQ_4517: tRNA-Ser [K14233]
BMQ_4901: tRNA-Ser [K14233]
BMQ_4909: tRNA-Ser [K14233]
BMQ_pBM40066: tRNA-Ser [K14233]
BMQ_0035: tRNA-Thr [K14234]
BMQ_0185: tRNA-Thr [K14234]
BMQ_0429: tRNA-Thr [K14234]
BMQ_0615: tRNA-Thr [K14234]
BMQ_3927: tRNA-Thr [K14234]
BMQ_4918: tRNA-Thr [K14234]
BMQ_pBM40077: tRNA-Thr [K14234]
BMQ_0431: tRNA-Trp [K14235]
BMQ_2239: tRNA-Trp [K14235]
BMQ_0186: tRNA-Tyr [K14236]
BMQ_0430: tRNA-Tyr [K14236]
BMQ_0616: tRNA-Tyr [K14236]
BMQ_pBM40076: tRNA-Tyr [K14236]
BMQ_0034: tRNA-Val [K14237]
BMQ_0184: tRNA-Val [K14237]
BMQ_0243: tRNA-Val [K14237]
BMQ_0425: tRNA-Val [K14237]
BMQ_0614: tRNA-Val [K14237]
BMQ_0761: tRNA-Val [K14237]
BMQ_4919: tRNA-Val [K14237]
BMQ_pBM40078: tRNA-Val [K14237]
